Regulon: Sme2.5_01459.1_g00005.1 targets (part 2 of 2)
Species: Solanum melongena
Database: PlantRegMap
Method: promoter scan with the factor's binding motif, no further support

Genes with the motif in their promoter, continued:
Sme2.5_01115.1_g00009.1, Sme2.5_19195.1_g00001.1, Sme2.5_06757.1_g00002.1, Sme2.5_00006.1_g00032.1, Sme2.5_07309.1_g00005.1, Sme2.5_00183.1_g00007.1, Sme2.5_01984.1_g00011.1, Sme2.5_23961.1_g00001.1, Sme2.5_03071.1_g00011.1, Sme2.5_09478.1_g00002.1, Sme2.5_05748.1_g00003.1, Sme2.5_03955.1_g00002.1, Sme2.5_02780.1_g00003.1, Sme2.5_07813.1_g00003.1, Sme2.5_01584.1_g00009.1, Sme2.5_01232.1_g00005.1, Sme2.5_08564.1_g00003.1, Sme2.5_01264.1_g00006.1, Sme2.5_09656.1_g00002.1, Sme2.5_00653.1_g00013.1, Sme2.5_00549.1_g00010.1, Sme2.5_06435.1_g00003.1, Sme2.5_03229.1_g00003.1, Sme2.5_03213.1_g00009.1, Sme2.5_10451.1_g00002.1,
Sme2.5_17065.1_g00001.1, Sme2.5_02311.1_g00005.1, Sme2.5_00862.1_g00011.1, Sme2.5_01071.1_g00012.1, Sme2.5_00753.1_g00011.1, Sme2.5_03635.1_g00006.1, Sme2.5_01022.1_g00002.1, Sme2.5_02233.1_g00012.1, Sme2.5_02079.1_g00010.1, Sme2.5_04734.1_g00001.1, Sme2.5_04781.1_g00002.1, Sme2.5_02771.1_g00009.1, Sme2.5_08739.1_g00002.1, Sme2.5_00115.1_g00004.1, Sme2.5_01011.1_g00004.1, Sme2.5_03935.1_g00004.1, Sme2.5_02790.1_g00005.1, Sme2.5_12479.1_g00003.1, Sme2.5_02445.1_g00007.1, Sme2.5_02995.1_g00001.1, Sme2.5_17228.1_g00001.1, Sme2.5_15058.1_g00001.1, Sme2.5_00049.1_g00026.1, Sme2.5_11421.1_g00001.1, Sme2.5_02319.1_g00008.1,
Sme2.5_00426.1_g00011.1, Sme2.5_03071.1_g00007.1, Sme2.5_02192.1_g00011.1, Sme2.5_19889.1_g00001.1, Sme2.5_04391.1_g00005.1, Sme2.5_03432.1_g00007.1, Sme2.5_21456.1_g00001.1, Sme2.5_04084.1_g00001.1, Sme2.5_00961.1_g00002.1, Sme2.5_11981.1_g00001.1, Sme2.5_03297.1_g00006.1, Sme2.5_09131.1_g00004.1, Sme2.5_00559.1_g00002.1, Sme2.5_00114.1_g00023.1, Sme2.5_00021.1_g00023.1, Sme2.5_00497.1_g00005.1, Sme2.5_01034.1_g00005.1, Sme2.5_01455.1_g00013.1, Sme2.5_01670.1_g00009.1, Sme2.5_00029.1_g00037.1, Sme2.5_00213.1_g00002.1, Sme2.5_16526.1_g00002.1, Sme2.5_10899.1_g00002.1, Sme2.5_02148.1_g00004.1, Sme2.5_01024.1_g00001.1,
Sme2.5_04735.1_g00002.1, Sme2.5_02232.1_g00005.1, Sme2.5_12699.1_g00003.1, Sme2.5_00929.1_g00002.1, Sme2.5_04836.1_g00002.1, Sme2.5_00810.1_g00029.1, Sme2.5_30764.1_g00001.1, Sme2.5_00842.1_g00002.1, Sme2.5_17689.1_g00001.1, Sme2.5_02078.1_g00006.1, Sme2.5_04542.1_g00001.1, Sme2.5_03390.1_g00001.1, Sme2.5_00707.1_g00002.1, Sme2.5_09774.1_g00002.1, Sme2.5_00195.1_g00007.1, Sme2.5_03460.1_g00004.1, Sme2.5_13229.1_g00001.1, Sme2.5_03694.1_g00005.1, Sme2.5_04084.1_g00005.1, Sme2.5_03209.1_g00007.1, Sme2.5_02577.1_g00008.1, Sme2.5_15723.1_g00001.1, Sme2.5_04548.1_g00002.1, Sme2.5_26529.1_g00001.1, Sme2.5_00547.1_g00014.1,
Sme2.5_09063.1_g00001.1, Sme2.5_09146.1_g00004.1, Sme2.5_09347.1_g00002.1, Sme2.5_04543.1_g00002.1, Sme2.5_00008.1_g00029.1, Sme2.5_14572.1_g00001.1, Sme2.5_03560.1_g00003.1, Sme2.5_02450.1_g00004.1, Sme2.5_08765.1_g00003.1, Sme2.5_02703.1_g00009.1, Sme2.5_02057.1_g00004.1, Sme2.5_11520.1_g00002.1, Sme2.5_07751.1_g00002.1, Sme2.5_10391.1_g00005.1, Sme2.5_04839.1_g00005.1, Sme2.5_00003.1_g00005.1, Sme2.5_05673.1_g00002.1, Sme2.5_16581.1_g00002.1, Sme2.5_07009.1_g00006.1, Sme2.5_29522.1_g00001.1, Sme2.5_01634.1_g00001.1, Sme2.5_11376.1_g00002.1, Sme2.5_06886.1_g00001.1, Sme2.5_01374.1_g00001.1, Sme2.5_05946.1_g00006.1,
Sme2.5_02837.1_g00011.1, Sme2.5_08885.1_g00001.1, Sme2.5_05467.1_g00003.1, Sme2.5_03762.1_g00002.1, Sme2.5_06808.1_g00002.1, Sme2.5_02818.1_g00012.1, Sme2.5_06542.1_g00002.1, Sme2.5_01040.1_g00009.1, Sme2.5_00935.1_g00009.1, Sme2.5_04898.1_g00003.1, Sme2.5_02316.1_g00003.1, Sme2.5_11491.1_g00001.1, Sme2.5_00521.1_g00011.1, Sme2.5_01142.1_g00003.1, Sme2.5_09433.1_g00001.1, Sme2.5_01524.1_g00006.1, Sme2.5_02734.1_g00001.1, Sme2.5_00003.1_g00040.1, Sme2.5_01130.1_g00013.1, Sme2.5_15882.1_g00001.1, Sme2.5_03768.1_g00005.1, Sme2.5_08824.1_g00002.1, Sme2.5_04552.1_g00003.1, Sme2.5_04767.1_g00001.1, Sme2.5_01143.1_g00007.1,
Sme2.5_09833.1_g00002.1, Sme2.5_02054.1_g00005.1, Sme2.5_09944.1_g00001.1, Sme2.5_13005.1_g00001.1, Sme2.5_00504.1_g00002.1, Sme2.5_04292.1_g00002.1, Sme2.5_32012.1_g00001.1, Sme2.5_00038.1_g00013.1, Sme2.5_03494.1_g00001.1, Sme2.5_09516.1_g00003.1, Sme2.5_02487.1_g00001.1, Sme2.5_02377.1_g00009.1, Sme2.5_04204.1_g00007.1, Sme2.5_10087.1_g00001.1, Sme2.5_02437.1_g00011.1, Sme2.5_06606.1_g00001.1, Sme2.5_02315.1_g00005.1, Sme2.5_06385.1_g00006.1, Sme2.5_01808.1_g00006.1, Sme2.5_03671.1_g00002.1, Sme2.5_30528.1_g00001.1, Sme2.5_02618.1_g00004.1, Sme2.5_01343.1_g00008.1, Sme2.5_02284.1_g00007.1, Sme2.5_00001.1_g00026.1,
Sme2.5_08108.1_g00004.1, Sme2.5_02030.1_g00007.1, Sme2.5_00785.1_g00005.1, Sme2.5_18713.1_g00001.1, Sme2.5_01892.1_g00006.1, Sme2.5_10879.1_g00002.1, Sme2.5_00022.1_g00011.1, Sme2.5_12086.1_g00001.1, Sme2.5_01868.1_g00008.1, Sme2.5_01425.1_g00004.1, Sme2.5_01514.1_g00003.1, Sme2.5_01524.1_g00007.1, Sme2.5_01829.1_g00005.1, Sme2.5_01592.1_g00005.1, Sme2.5_03561.1_g00001.1, Sme2.5_00388.1_g00016.1, Sme2.5_01916.1_g00003.1, Sme2.5_13831.1_g00002.1, Sme2.5_00528.1_g00009.1, Sme2.5_10299.1_g00005.1, Sme2.5_04830.1_g00005.1, Sme2.5_02567.1_g00007.1, Sme2.5_03087.1_g00002.1, Sme2.5_02450.1_g00002.1, Sme2.5_02837.1_g00010.1,
Sme2.5_03557.1_g00001.1, Sme2.5_03855.1_g00001.1, Sme2.5_00134.1_g00008.1, Sme2.5_13287.1_g00002.1, Sme2.5_06449.1_g00002.1, Sme2.5_06633.1_g00004.1, Sme2.5_14017.1_g00001.1, Sme2.5_08796.1_g00002.1, Sme2.5_15091.1_g00001.1, Sme2.5_00488.1_g00026.1, Sme2.5_05722.1_g00005.1, Sme2.5_05247.1_g00010.1, Sme2.5_00388.1_g00018.1, Sme2.5_16790.1_g00002.1, Sme2.5_10351.1_g00001.1, Sme2.5_11748.1_g00001.1, Sme2.5_03157.1_g00008.1, Sme2.5_05594.1_g00003.1, Sme2.5_04395.1_g00002.1, Sme2.5_09308.1_g00004.1, Sme2.5_18713.1_g00004.1, Sme2.5_02060.1_g00004.1, Sme2.5_00281.1_g00004.1, Sme2.5_23335.1_g00002.1, Sme2.5_06433.1_g00007.1,
Sme2.5_10352.1_g00005.1, Sme2.5_06330.1_g00002.1, Sme2.5_01483.1_g00005.1, Sme2.5_01725.1_g00010.1, Sme2.5_07282.1_g00005.1, Sme2.5_15897.1_g00001.1, Sme2.5_00999.1_g00013.1, Sme2.5_10541.1_g00001.1, Sme2.5_16973.1_g00001.1, Sme2.5_20394.1_g00001.1, Sme2.5_00029.1_g00020.1, Sme2.5_00018.1_g00014.1, Sme2.5_11620.1_g00002.1, Sme2.5_00286.1_g00024.1, Sme2.5_08014.1_g00002.1, Sme2.5_19825.1_g00001.1, Sme2.5_05409.1_g00001.1, Sme2.5_09013.1_g00003.1, Sme2.5_09453.1_g00001.1, Sme2.5_01702.1_g00004.1, Sme2.5_04125.1_g00001.1, Sme2.5_00863.1_g00006.1, Sme2.5_03618.1_g00002.1, Sme2.5_04759.1_g00012.1, Sme2.5_24239.1_g00001.1,
Sme2.5_08179.1_g00001.1, Sme2.5_04081.1_g00001.1, Sme2.5_02096.1_g00004.1, Sme2.5_16581.1_g00001.1, Sme2.5_15833.1_g00001.1, Sme2.5_23448.1_g00001.1, Sme2.5_02330.1_g00010.1, Sme2.5_00388.1_g00017.1, Sme2.5_00433.1_g00010.1, Sme2.5_30905.1_g00001.1, Sme2.5_00059.1_g00016.1, Sme2.5_01688.1_g00005.1, Sme2.5_00813.1_g00006.1, Sme2.5_01862.1_g00007.1, Sme2.5_07138.1_g00002.1, Sme2.5_04442.1_g00006.1, Sme2.5_16018.1_g00002.1, Sme2.5_11087.1_g00004.1, Sme2.5_06968.1_g00004.1, Sme2.5_00115.1_g00023.1, Sme2.5_25065.1_g00002.1, Sme2.5_00528.1_g00019.1, Sme2.5_00103.1_g00030.1, Sme2.5_16877.1_g00001.1, Sme2.5_02398.1_g00004.1,
Sme2.5_18223.1_g00001.1, Sme2.5_16915.1_g00001.1, Sme2.5_33147.1_g00001.1, Sme2.5_01928.1_g00015.1, Sme2.5_16150.1_g00001.1, Sme2.5_00068.1_g00004.1, Sme2.5_12157.1_g00002.1, Sme2.5_12245.1_g00002.1, Sme2.5_28950.1_g00001.1, Sme2.5_05791.1_g00004.1, Sme2.5_02117.1_g00008.1, Sme2.5_01418.1_g00008.1, Sme2.5_29189.1_g00001.1, Sme2.5_02185.1_g00010.1, Sme2.5_14938.1_g00001.1, Sme2.5_06117.1_g00002.1, Sme2.5_05052.1_g00002.1, Sme2.5_21175.1_g00001.1, Sme2.5_02857.1_g00004.1, Sme2.5_02006.1_g00011.1, Sme2.5_10058.1_g00001.1, Sme2.5_12887.1_g00001.1, Sme2.5_12635.1_g00003.1, Sme2.5_09820.1_g00002.1, Sme2.5_00297.1_g00001.1,
Sme2.5_30403.1_g00001.1, Sme2.5_02726.1_g00007.1, Sme2.5_09484.1_g00005.1, Sme2.5_15448.1_g00003.1, Sme2.5_00950.1_g00008.1, Sme2.5_08308.1_g00001.1, Sme2.5_01801.1_g00005.1, Sme2.5_08746.1_g00001.1, Sme2.5_08305.1_g00002.1, Sme2.5_13930.1_g00001.1, Sme2.5_00510.1_g00005.1, Sme2.5_00058.1_g00025.1, Sme2.5_02994.1_g00012.1, Sme2.5_09497.1_g00003.1, Sme2.5_10903.1_g00003.1, Sme2.5_17853.1_g00001.1, Sme2.5_07100.1_g00005.1, Sme2.5_12261.1_g00003.1, Sme2.5_01103.1_g00003.1, Sme2.5_01561.1_g00010.1, Sme2.5_02192.1_g00009.1, Sme2.5_07026.1_g00001.1, Sme2.5_00275.1_g00004.1, Sme2.5_00603.1_g00021.1, Sme2.5_28695.1_g00001.1,
Sme2.5_02470.1_g00007.1, Sme2.5_06407.1_g00006.1, Sme2.5_04627.1_g00001.1, Sme2.5_02081.1_g00013.1, Sme2.5_01023.1_g00006.1, Sme2.5_04532.1_g00003.1, Sme2.5_08788.1_g00003.1, Sme2.5_05594.1_g00002.1, Sme2.5_02298.1_g00009.1, Sme2.5_10069.1_g00004.1, Sme2.5_01024.1_g00002.1, Sme2.5_00036.1_g00028.1, Sme2.5_16897.1_g00001.1, Sme2.5_00295.1_g00013.1, Sme2.5_05742.1_g00001.1, Sme2.5_00321.1_g00019.1, Sme2.5_00503.1_g00012.1, Sme2.5_07926.1_g00003.1, Sme2.5_11022.1_g00004.1, Sme2.5_01271.1_g00010.1, Sme2.5_02513.1_g00004.1, Sme2.5_10599.1_g00001.1, Sme2.5_10428.1_g00004.1, Sme2.5_10541.1_g00002.1, Sme2.5_07581.1_g00001.1,
Sme2.5_10514.1_g00002.1, Sme2.5_23211.1_g00001.1, Sme2.5_03046.1_g00001.1, Sme2.5_11995.1_g00002.1, Sme2.5_00457.1_g00009.1, Sme2.5_05299.1_g00002.1, Sme2.5_01798.1_g00013.1, Sme2.5_21554.1_g00001.1, Sme2.5_14211.1_g00002.1, Sme2.5_06210.1_g00002.1, Sme2.5_01582.1_g00005.1, Sme2.5_01894.1_g00007.1, Sme2.5_00049.1_g00013.1, Sme2.5_01103.1_g00007.1, Sme2.5_01535.1_g00014.1, Sme2.5_10393.1_g00003.1, Sme2.5_05799.1_g00001.1, Sme2.5_01943.1_g00011.1, Sme2.5_08607.1_g00001.1, Sme2.5_00090.1_g00002.1, Sme2.5_00322.1_g00006.1, Sme2.5_02876.1_g00009.1, Sme2.5_05376.1_g00002.1, Sme2.5_04777.1_g00002.1, Sme2.5_06476.1_g00002.1,
Sme2.5_05984.1_g00003.1, Sme2.5_05293.1_g00002.1, Sme2.5_01233.1_g00002.1, Sme2.5_00697.1_g00003.1, Sme2.5_02728.1_g00001.1, Sme2.5_00429.1_g00023.1, Sme2.5_13252.1_g00002.1, Sme2.5_01465.1_g00003.1, Sme2.5_01499.1_g00003.1, Sme2.5_01284.1_g00008.1, Sme2.5_01009.1_g00008.1, Sme2.5_00837.1_g00007.1, Sme2.5_04022.1_g00003.1, Sme2.5_04506.1_g00002.1, Sme2.5_00104.1_g00007.1, Sme2.5_00789.1_g00021.1, Sme2.5_00581.1_g00006.1, Sme2.5_04060.1_g00005.1, Sme2.5_08022.1_g00003.1, Sme2.5_00835.1_g00007.1, Sme2.5_01463.1_g00023.1, Sme2.5_01575.1_g00016.1, Sme2.5_06185.1_g00004.1, Sme2.5_00511.1_g00009.1, Sme2.5_02406.1_g00004.1,
Sme2.5_02979.1_g00003.1, Sme2.5_06810.1_g00004.1, Sme2.5_01806.1_g00008.1, Sme2.5_00168.1_g00002.1, Sme2.5_01071.1_g00011.1, Sme2.5_05592.1_g00004.1, Sme2.5_02578.1_g00001.1, Sme2.5_02102.1_g00002.1, Sme2.5_00653.1_g00019.1, Sme2.5_05602.1_g00002.1, Sme2.5_00183.1_g00016.1, Sme2.5_05801.1_g00001.1, Sme2.5_01024.1_g00005.1, Sme2.5_00135.1_g00010.1, Sme2.5_00026.1_g00014.1, Sme2.5_01224.1_g00005.1, Sme2.5_14953.1_g00004.1, Sme2.5_00589.1_g00008.1, Sme2.5_22212.1_g00001.1, Sme2.5_04484.1_g00001.1, Sme2.5_01055.1_g00003.1, Sme2.5_05878.1_g00002.1, Sme2.5_03592.1_g00007.1, Sme2.5_01490.1_g00008.1, Sme2.5_01928.1_g00017.1,
Sme2.5_07561.1_g00003.1, Sme2.5_00407.1_g00016.1, Sme2.5_00120.1_g00002.1, Sme2.5_00142.1_g00007.1, Sme2.5_04294.1_g00001.1, Sme2.5_01232.1_g00006.1, Sme2.5_04912.1_g00007.1, Sme2.5_06461.1_g00002.1, Sme2.5_00310.1_g00005.1, Sme2.5_05200.1_g00005.1, Sme2.5_02017.1_g00012.1, Sme2.5_04736.1_g00003.1, Sme2.5_14501.1_g00002.1, Sme2.5_03412.1_g00002.1, Sme2.5_03155.1_g00003.1, Sme2.5_02729.1_g00004.1, Sme2.5_06541.1_g00003.1, Sme2.5_05912.1_g00004.1, Sme2.5_00099.1_g00008.1, Sme2.5_00284.1_g00010.1, Sme2.5_00173.1_g00011.1, Sme2.5_01958.1_g00005.1, Sme2.5_09638.1_g00002.1, Sme2.5_07350.1_g00001.1, Sme2.5_03049.1_g00001.1,
Sme2.5_03286.1_g00012.1, Sme2.5_14241.1_g00001.1, Sme2.5_06846.1_g00002.1, Sme2.5_00188.1_g00026.1, Sme2.5_05308.1_g00002.1, Sme2.5_00125.1_g00007.1, Sme2.5_04394.1_g00006.1, Sme2.5_01117.1_g00003.1, Sme2.5_06466.1_g00002.1, Sme2.5_07620.1_g00003.1, Sme2.5_00123.1_g00013.1, Sme2.5_01105.1_g00009.1, Sme2.5_14533.1_g00001.1, Sme2.5_02926.1_g00003.1, Sme2.5_00675.1_g00005.1, Sme2.5_07274.1_g00002.1, Sme2.5_26462.1_g00001.1, Sme2.5_10510.1_g00003.1, Sme2.5_01365.1_g00015.1, Sme2.5_00004.1_g00021.1, Sme2.5_10331.1_g00001.1, Sme2.5_06196.1_g00003.1, Sme2.5_02138.1_g00007.1, Sme2.5_04396.1_g00004.1, Sme2.5_00543.1_g00007.1,
Sme2.5_00110.1_g00009.1, Sme2.5_00269.1_g00012.1, Sme2.5_00714.1_g00012.1, Sme2.5_03645.1_g00002.1, Sme2.5_00007.1_g00007.1, Sme2.5_07009.1_g00001.1, Sme2.5_01550.1_g00006.1, Sme2.5_03773.1_g00010.1, Sme2.5_02319.1_g00007.1, Sme2.5_06645.1_g00002.1, Sme2.5_12635.1_g00002.1, Sme2.5_22153.1_g00001.1, Sme2.5_01916.1_g00004.1, Sme2.5_10306.1_g00002.1, Sme2.5_02734.1_g00002.1, Sme2.5_08262.1_g00003.1, Sme2.5_03147.1_g00002.1, Sme2.5_07709.1_g00004.1, Sme2.5_08392.1_g00004.1, Sme2.5_05027.1_g00002.1, Sme2.5_00027.1_g00014.1, Sme2.5_02745.1_g00006.1, Sme2.5_00386.1_g00003.1, Sme2.5_05323.1_g00001.1, Sme2.5_00237.1_g00012.1,
Sme2.5_26869.1_g00001.1, Sme2.5_00997.1_g00005.1, Sme2.5_02119.1_g00002.1, Sme2.5_09013.1_g00002.1, Sme2.5_10508.1_g00002.1, Sme2.5_04759.1_g00002.1, Sme2.5_09358.1_g00003.1, Sme2.5_17980.1_g00003.1, Sme2.5_01034.1_g00004.1, Sme2.5_04183.1_g00006.1, Sme2.5_00395.1_g00019.1, Sme2.5_05651.1_g00002.1, Sme2.5_00673.1_g00013.1, Sme2.5_16525.1_g00002.1, Sme2.5_01412.1_g00015.1, Sme2.5_01233.1_g00013.1, Sme2.5_18272.1_g00001.1, Sme2.5_01283.1_g00004.1, Sme2.5_00094.1_g00001.1, Sme2.5_00077.1_g00025.1, Sme2.5_06707.1_g00001.1, Sme2.5_01402.1_g00001.1, Sme2.5_14484.1_g00001.1, Sme2.5_01295.1_g00007.1, Sme2.5_01323.1_g00004.1,
Sme2.5_12455.1_g00001.1, Sme2.5_07712.1_g00002.1, Sme2.5_08368.1_g00003.1, Sme2.5_08704.1_g00002.1, Sme2.5_00002.1_g00025.1, Sme2.5_03262.1_g00001.1, Sme2.5_07343.1_g00002.1, Sme2.5_00504.1_g00001.1, Sme2.5_00235.1_g00006.1, Sme2.5_09146.1_g00003.1, Sme2.5_01218.1_g00004.1, Sme2.5_07117.1_g00003.1, Sme2.5_14352.1_g00001.1, Sme2.5_11996.1_g00002.1, Sme2.5_04648.1_g00001.1, Sme2.5_04531.1_g00003.1, Sme2.5_08267.1_g00002.1, Sme2.5_00215.1_g00001.1, Sme2.5_05858.1_g00003.1, Sme2.5_11932.1_g00003.1, Sme2.5_00010.1_g00030.1, Sme2.5_05784.1_g00006.1, Sme2.5_11957.1_g00004.1, Sme2.5_11603.1_g00002.1, Sme2.5_00804.1_g00016.1,
Sme2.5_00029.1_g00026.1, Sme2.5_02049.1_g00001.1, Sme2.5_02057.1_g00010.1, Sme2.5_00441.1_g00016.1, Sme2.5_01096.1_g00014.1, Sme2.5_12479.1_g00002.1, Sme2.5_06002.1_g00003.1, Sme2.5_09427.1_g00002.1, Sme2.5_17216.1_g00002.1, Sme2.5_00239.1_g00005.1, Sme2.5_04757.1_g00002.1, Sme2.5_00657.1_g00008.1, Sme2.5_00153.1_g00006.1, Sme2.5_09075.1_g00004.1, Sme2.5_07603.1_g00001.1, Sme2.5_06553.1_g00002.1, Sme2.5_05974.1_g00002.1, Sme2.5_13836.1_g00003.1, Sme2.5_05481.1_g00002.1, Sme2.5_04340.1_g00005.1, Sme2.5_24961.1_g00001.1, Sme2.5_00776.1_g00008.1, Sme2.5_01689.1_g00006.1, Sme2.5_09019.1_g00004.1, Sme2.5_10268.1_g00001.1,
Sme2.5_00944.1_g00006.1, Sme2.5_05975.1_g00003.1, Sme2.5_00439.1_g00015.1, Sme2.5_03474.1_g00007.1, Sme2.5_00631.1_g00003.1, Sme2.5_00934.1_g00002.1, Sme2.5_04249.1_g00005.1, Sme2.5_05197.1_g00003.1, Sme2.5_06874.1_g00005.1, Sme2.5_19172.1_g00001.1, Sme2.5_04919.1_g00004.1, Sme2.5_01292.1_g00007.1, Sme2.5_02911.1_g00007.1, Sme2.5_10207.1_g00001.1, Sme2.5_00971.1_g00020.1, Sme2.5_00748.1_g00010.1, Sme2.5_04068.1_g00003.1, Sme2.5_01775.1_g00008.1, Sme2.5_16018.1_g00001.1, Sme2.5_11192.1_g00001.1, Sme2.5_08802.1_g00001.1, Sme2.5_03100.1_g00001.1, Sme2.5_00112.1_g00021.1, Sme2.5_00188.1_g00009.1, Sme2.5_00450.1_g00016.1,
Sme2.5_00632.1_g00015.1, Sme2.5_03997.1_g00008.1, Sme2.5_01056.1_g00002.1, Sme2.5_01712.1_g00007.1, Sme2.5_00190.1_g00009.1, Sme2.5_17229.1_g00002.1, Sme2.5_00104.1_g00001.1, Sme2.5_01380.1_g00001.1, Sme2.5_03407.1_g00006.1, Sme2.5_00295.1_g00004.1, Sme2.5_18713.1_g00002.1, Sme2.5_07580.1_g00001.1, Sme2.5_09815.1_g00001.1, Sme2.5_03381.1_g00003.1, Sme2.5_00917.1_g00005.1, Sme2.5_04329.1_g00003.1, Sme2.5_24245.1_g00002.1, Sme2.5_30111.1_g00001.1, Sme2.5_03178.1_g00002.1, Sme2.5_03870.1_g00002.1, Sme2.5_00132.1_g00011.1, Sme2.5_02818.1_g00011.1, Sme2.5_02884.1_g00004.1, Sme2.5_08401.1_g00001.1, Sme2.5_02355.1_g00005.1,
Sme2.5_10051.1_g00003.1, Sme2.5_00112.1_g00002.1, Sme2.5_01363.1_g00005.1, Sme2.5_02603.1_g00004.1, Sme2.5_09380.1_g00001.1, Sme2.5_11379.1_g00006.1, Sme2.5_05111.1_g00004.1, Sme2.5_01023.1_g00007.1, Sme2.5_04816.1_g00009.1, Sme2.5_07358.1_g00006.1, Sme2.5_02980.1_g00006.1, Sme2.5_01701.1_g00006.1, Sme2.5_00621.1_g00010.1, Sme2.5_10363.1_g00002.1, Sme2.5_00960.1_g00012.1, Sme2.5_05444.1_g00005.1, Sme2.5_07100.1_g00001.1, Sme2.5_00172.1_g00011.1, Sme2.5_01007.1_g00010.1, Sme2.5_07116.1_g00002.1, Sme2.5_00843.1_g00004.1, Sme2.5_06656.1_g00002.1, Sme2.5_01825.1_g00003.1, Sme2.5_16363.1_g00002.1, Sme2.5_18397.1_g00001.1,
Sme2.5_03877.1_g00007.1, Sme2.5_00081.1_g00007.1, Sme2.5_00296.1_g00002.1, Sme2.5_04043.1_g00003.1, Sme2.5_18210.1_g00002.1, Sme2.5_00788.1_g00002.1, Sme2.5_20838.1_g00001.1, Sme2.5_02274.1_g00005.1, Sme2.5_00268.1_g00005.1, Sme2.5_03884.1_g00003.1, Sme2.5_00842.1_g00001.1, Sme2.5_02386.1_g00003.1, Sme2.5_04567.1_g00001.1, Sme2.5_00706.1_g00014.1, Sme2.5_00286.1_g00015.1, Sme2.5_03788.1_g00004.1, Sme2.5_00580.1_g00003.1, Sme2.5_05240.1_g00005.1, Sme2.5_16891.1_g00001.1, Sme2.5_00032.1_g00007.1, Sme2.5_00806.1_g00006.1, Sme2.5_02561.1_g00009.1, Sme2.5_12990.1_g00001.1, Sme2.5_05581.1_g00001.1, Sme2.5_00094.1_g00017.1,
Sme2.5_01505.1_g00008.1, Sme2.5_02285.1_g00001.1, Sme2.5_01254.1_g00004.1, Sme2.5_08554.1_g00001.1, Sme2.5_01644.1_g00007.1, Sme2.5_07575.1_g00002.1, Sme2.5_00469.1_g00018.1, Sme2.5_02845.1_g00012.1, Sme2.5_10954.1_g00001.1, Sme2.5_00789.1_g00001.1, Sme2.5_09527.1_g00003.1, Sme2.5_00505.1_g00001.1, Sme2.5_02953.1_g00004.1, Sme2.5_00989.1_g00013.1, Sme2.5_00296.1_g00003.1, Sme2.5_00014.1_g00002.1, Sme2.5_01282.1_g00007.1, Sme2.5_15708.1_g00002.1, Sme2.5_01850.1_g00001.1, Sme2.5_00123.1_g00005.1, Sme2.5_28973.1_g00001.1, Sme2.5_01494.1_g00008.1, Sme2.5_01705.1_g00002.1, Sme2.5_16362.1_g00001.1, Sme2.5_23449.1_g00001.1,
Sme2.5_01892.1_g00003.1, Sme2.5_09027.1_g00001.1, Sme2.5_03997.1_g00003.1, Sme2.5_09221.1_g00002.1, Sme2.5_04829.1_g00004.1, Sme2.5_14068.1_g00001.1, Sme2.5_00175.1_g00016.1, Sme2.5_09709.1_g00002.1, Sme2.5_00423.1_g00012.1, Sme2.5_31741.1_g00001.1, Sme2.5_00057.1_g00013.1, Sme2.5_13112.1_g00002.1, Sme2.5_18981.1_g00001.1, Sme2.5_00120.1_g00003.1, Sme2.5_00030.1_g00015.1, Sme2.5_02409.1_g00001.1, Sme2.5_33418.1_g00001.1, Sme2.5_04097.1_g00001.1, Sme2.5_02721.1_g00002.1, Sme2.5_02533.1_g00003.1, Sme2.5_14507.1_g00002.1, Sme2.5_00191.1_g00013.1, Sme2.5_00427.1_g00005.1, Sme2.5_01666.1_g00002.1, Sme2.5_06927.1_g00006.1,
Sme2.5_32954.1_g00001.1, Sme2.5_00043.1_g00004.1, Sme2.5_15286.1_g00003.1, Sme2.5_10564.1_g00003.1, Sme2.5_07939.1_g00001.1, Sme2.5_00687.1_g00011.1, Sme2.5_06895.1_g00001.1, Sme2.5_05040.1_g00001.1
